Urea cycle in Sphaerobolus stellatus SS14

Class: Nitrogen metabolism. Proteins placed by automatic annotation (unreviewed entries).

Sub-pathway: L-ornithine and urea from L-arginine
Step 1 of 1: arginase (EC 3.5.3.1). Genes: M422DRAFT_75327 (A0A0C9W061)
  L-arginine + H2O = urea + L-ornithine [RHEA:20569]
